Pathway: Cyanoamino acid metabolism - Rhodobacterales bacterium HKCCA1288
KEGG pathway rbx00460
Organism: Rhodobacterales bacterium HKCCA1288 (Prokaryotes > Bacteria > Alphaproteobacteria > unclassified Rhodobacterales)
Genes are placed on KEGG's reference pathway by orthology. The organism may not use every step.
Class: Metabolism > Metabolism of other amino acids

## Reactions
  3-Cyano-L-alanine => gamma-Glutamyl-beta-cyanoalanine. 3-Cyano-L-alanine + L-Glutamate <=> gamma-Glutamyl-beta-cyanoalanine + H2O (R03970, EC 2.3.2.2). Catalysed by gamma-glutamyltranspeptidase / glutathione hydrolase: I3V23_08035.
  3-Aminopropiononitrile => gamma-Glutamyl-beta-aminopropiononitrile. 3-Aminopropiononitrile + L-Glutamate <=> gamma-Glutamyl-beta-aminopropiononitrile + H2O (R03971, EC 2.3.2.2). Catalysed by gamma-glutamyltranspeptidase / glutathione hydrolase: I3V23_08035.
  Dhurrin => (S)-4-Hydroxymandelonitrile. Dhurrin + H2O <=> (S)-4-Hydroxymandelonitrile + beta-D-Glucose (R10035, EC 3.2.1.21). Catalysed by beta-glucosidase: I3V23_03255.
  Glycine <=> L-Serine. 5,10-Methylenetetrahydrofolate + Glycine + H2O <=> Tetrahydrofolate + L-Serine (R00945, EC 2.1.2.1). Catalysed by glycine hydroxymethyltransferase: I3V23_12235.
  Prunasin => Mandelonitrile. Prunasin + H2O <=> Mandelonitrile + D-Glucose (R02558, EC 3.2.1.21). Catalysed by beta-glucosidase: I3V23_03255.
  Amygdalin => Prunasin. Prunasin + D-Glucose <=> Amygdalin + H2O (R02985, EC 3.2.1.21). Catalysed by beta-glucosidase: I3V23_03255.
  Lotaustralin => (2R)-2-Hydroxy-2-methylbutanenitrile. Lotaustralin + H2O <=> (2R)-2-Hydroxy-2-methylbutanenitrile + beta-D-Glucose (R10039, EC 3.2.1.21). Catalysed by beta-glucosidase: I3V23_03255.
  Linamarin => Acetone cyanohydrin. Linamarin + H2O <=> Acetone cyanohydrin + beta-D-Glucose (R10040, EC 3.2.1.21). Catalysed by beta-glucosidase: I3V23_03255.
